# beta-Lactam resistance - Nonlabens ponticola
KEGG pathway noj01501
Organism: Nonlabens ponticola (Prokaryotes > Bacteria > Bacteroidota > Nonlabens)
The steps and any description are KEGG's general ones. This genome's genes are matched to them by orthology.
Only part of this genome's gene assignments is listed here.
Class: Human Diseases > Drug resistance: antimicrobial

## Interactions and regulation (reference wiring, genes placed by orthology)
Key: -> activation, -| inhibition, => induced expression, =| repressed expression, --- binding, -+- dissociation, ..> indirect effect, -/- lost interaction, ... state change.
beta-Lactam antibiotics -| mrdA; EJ995_12905 [ftsI]; EJ995_00120 [tolC]

## Genes
EJ995_12905: PASTA domain-containing protein [K03587; EC 3.4.16.4]
mrdA (EJ995_04900): penicillin-binding protein 2 [K05515; EC 3.4.16.4]
EJ995_00120: TolC family protein [K12340]
